Tetrahydrofolylpolyglutamate biosynthesis in Alligator mississippiensis

Class: Cofactor biosynthesis. Proteins placed by automatic annotation (unreviewed entries).

Member: tetrahydrofolate synthase (EC 6.3.2.17). Genes: FPGS (Y1Q_0005638, A0A151MFC2)
  (6S)-5,6,7,8-tetrahydrofolyl-(gamma-L-Glu)(n) + L-glutamate + ATP = (6S)-5,6,7,8-tetrahydrofolyl-(gamma-L-Glu)(n+1) + ADP + phosphate + H(+) [RHEA:10580]
